Hydrogen sulfide biosynthesis in Streptomyces caelestis

Class: Sulfur metabolism. Proteins placed by automatic annotation (unreviewed entries).

Sub-pathway: sulfite from sulfate
Step 2 of 3: adenylyl-sulfate kinase (EC 2.7.1.25). Genes: cysC (ADK41_10525, A0A0M8QS81), cysC (HDA41_006261, A0A7W9LWA4)
  adenosine 5'-phosphosulfate + ATP = 3'-phosphoadenylyl sulfate + ADP + H(+) [RHEA:24152]
